5-phospho-alpha-D-ribose 1-diphosphate biosynthesis in Amycolatopsis pretoriensis

Class: Metabolic intermediate biosynthesis. Proteins placed by automatic annotation (unreviewed entries).

Sub-pathway: 5-phospho-alpha-D-ribose 1-diphosphate from D-ribose 5-phosphate (route I)
Step 1 of 1: ribose-phosphate diphosphokinase (EC 2.7.6.1). Genes: prs (SAMN05421837_103887, A0A1H5QQ35)
  D-ribose 5-phosphate + ATP = 5-phospho-alpha-D-ribose 1-diphosphate + AMP + H(+) [RHEA:15609]
